Pathway: Ribosome - Fulvivirga ligni
KEGG pathway flw03010
Organism: Fulvivirga ligni (Prokaryotes > Bacteria > Bacteroidota > Fulvivirga)
Genes are placed on KEGG's reference pathway by orthology. The organism may not use every step.
Class: Genetic Information Processing > Translation

## Genes
  LVD16_01840: 16S ribosomal RNA [K01977]
  LVD16_24820: 16S ribosomal RNA [K01977]
  LVD16_01825: 23S ribosomal RNA [K01980]
  LVD16_24805: 23S ribosomal RNA [K01980]
  rpsA (LVD16_10725): 30S ribosomal protein S1 [K02945]
  rpsB (LVD16_25715): 30S ribosomal protein S2 [K02967]
  rpsC (LVD16_07020): 30S ribosomal protein S3 [K02982]
  rpsD (LVD16_07120): 30S ribosomal protein S4 [K02986]
  rpsE (LVD16_07075): 30S ribosomal protein S5 [K02988]
  rpsF (LVD16_12800): 30S ribosomal protein S6 [K02990]
  rpsG (LVD16_00900): 30S ribosomal protein S7 [K02992]
  rpsH (LVD16_07060): 30S ribosomal protein S8 [K02994]
  rpsI (LVD16_25720): 30S ribosomal protein S9 [K02996]
  rpsJ (LVD16_00890): 30S ribosomal protein S10 [K02946]
  rpsK (LVD16_07115): 30S ribosomal protein S11 [K02948]
  rpsL (LVD16_00905): 30S ribosomal protein S12 [K02950]
  rpsM (LVD16_07110): 30S ribosomal protein S13 [K02952]
  rpsN (LVD16_07055): 30S ribosomal protein S14 [K02954]
  rpsO (LVD16_14510): 30S ribosomal protein S15 [K02956]
  LVD16_05160: 30S ribosomal protein S16 [K02959]
  rpsQ (LVD16_07035): 30S ribosomal protein S17 [K02961]
  rpsR (LVD16_12795): 30S ribosomal protein S18 [K02963]
  rpsS (LVD16_07010): 30S ribosomal protein S19 [K02965]
  rpsT (LVD16_09505): 30S ribosomal protein S20 [K02968]
  rpsU (LVD16_04940): 30S ribosomal protein S21 [K02970]
  rplA (LVD16_00935): 50S ribosomal protein L1 [K02863]
  rplB (LVD16_07005): 50S ribosomal protein L2 [K02886]
  rplC (LVD16_06990): 50S ribosomal protein L3 [K02906]
  rplD (LVD16_06995): 50S ribosomal protein L4 [K02926]
  rplE (LVD16_07050): 50S ribosomal protein L5 [K02931]
  rplF (LVD16_07065): 50S ribosomal protein L6 [K02933]
  rplI (LVD16_12790): 50S ribosomal protein L9 [K02939]
  rplJ (LVD16_00930): 50S ribosomal protein L10 [K02864]
  rplK (LVD16_00940): 50S ribosomal protein L11 [K02867]
  rplL (LVD16_00925): 50S ribosomal protein L7/L12 [K02935]
  rplM (LVD16_25725): 50S ribosomal protein L13 [K02871]
  rplN (LVD16_07040): 50S ribosomal protein L14 [K02874]
  rplO (LVD16_07085): 50S ribosomal protein L15 [K02876]
  rplP (LVD16_07025): 50S ribosomal protein L16 [K02878]
  rplQ (LVD16_07130): 50S ribosomal protein L17 [K02879]
  rplR (LVD16_07070): 50S ribosomal protein L18 [K02881]
  rplS (LVD16_05185): 50S ribosomal protein L19 [K02884]
  rplT (LVD16_14615): 50S ribosomal protein L20 [K02887]
  rplU (LVD16_05045): 50S ribosomal protein L21 [K02888]
  rplV (LVD16_07015): 50S ribosomal protein L22 [K02890]
  rplW (LVD16_07000): 50S ribosomal protein L23 [K02892]
  rplX (LVD16_07045): 50S ribosomal protein L24 [K02895]
  LVD16_09770: 50S ribosomal protein L25/general stress protein Ctc [K02897]
  rpmA (LVD16_05040): 50S ribosomal protein L27 [K02899]
  rpmB (LVD16_01690): 50S ribosomal protein L28 [K02902]
  rpmC (LVD16_07030): 50S ribosomal protein L29 [K02904]
  rpmD (LVD16_07080): 50S ribosomal protein L30 [K02907]
  LVD16_26115: type
  rpmF (LVD16_24960): 50S ribosomal protein L32 [K02911]
  rpmG (LVD16_01685): 50S ribosomal protein L33 [K02913]
  rpmH (LVD16_01865): 50S ribosomal protein L34 [K02914]
  rpmI (LVD16_14610): 50S ribosomal protein L35 [K02916]
  ykgO (LVD16_07105): type [K02919]
